Polyamine metabolism > cadaverine biosynthesis
Glycine max, MapMan bin assignment (MapMan store resource 533)

Identifier: 8.3
Parent bin: Polyamine metabolism
Child terms with annotated genes: Polyamine metabolism > cadaverine biosynthesis > lysine decarboxylase (1)

Polyamine metabolism > cadaverine biosynthesis > lysine decarboxylase (1):
LOC100819143
